Organism: Brassica rapa FPsc
Source: Brapa_FPscCyc table of 20180702 (computationally predicted pathway/genome database)

Steps:
1. malonate + coenzyme A + ATP => malonyl-CoA + AMP + diphosphate (EC 6.2.1)
   no enzyme is linked to this step in the database
2. malonyl-CoA + a soluble [acyl-carrier protein] => coenzyme A + a malonyl-[acp] (EC 2.3.1.39)
   enzyme: malonyl-CoA-ACP transacylase, encoded by Brara.C01540, Brara.D01802, Brara.E01301
3. malonate + a soluble [acyl-carrier protein] + ATP => a malonyl-[acp] + AMP + diphosphate (EC 6.2.1)
   no enzyme is linked to this step in the database
4. 2 malonyl-[acp] + 2 H+ => an acetoacetyl-[acp] + 2 CO2 + a soluble [acyl-carrier protein] (EC 2.3.1)
   enzyme: β-ketoacyl-ACP synthase, encoded by Brara.C04016
   follows step 2

Genes (4): Brara.C01540, Brara.D01802, Brara.E01301, Brara.C04016

The pathway described above is: fatty acid biosynthesis (plant mitochondria)

Identifier: PWY-6799
Pathway class: Fatty Acid Biosynthesis
Evidence in the reference record: experimental
References: PMID 14660674, 10671542

Summary (from the reference record of this pathway):
In plants, the major site for fatty acid biosynthesis is plastids. However it is known that mitochondria of eukaryotes are also capable of de novo fatty acid biosynthesis. For example, synthesis of fatty acyl-ACP from labeled malonate was detected in isolated mitochondria from pea [PMID 10671542], and from Neurospora [PMID 2137086]. The plant mitochondrial pathway differs from the plastidic pathway. First, in the mitochondrial pathway, malonate, not acetyl-CoA, is the sole precursor of fatty acids, although the source of malonate is still poorly understood [PMID 10671542]. Second, malonyl-ACP serves as both the primer and donor substrates for de novo fatty acid synthesis [PMID 14660674]. Third, there is only one condensing enzyme involved in the mitochondrial pathway. In contrast to the three condensing enzymes in the plastids, KASIII, KASI and KASII, where each carry out the initial condensation, elongation from C4 to C16, and the elongation from C16 to C18 reactions, respectively, the mitochondrial condensing enzyme carries out both the priming and all the elongating reactions [PMID 14660674]. The biological role of the mitochondrial pathway is not entirely clear. One role is to provide octanoyl-ACP for the biosynthesis of lipoate, an important sulfur-containing cofactor of a number of enzymes such as glycine decarboxylase complex and pyruvate dehydrogenase [PMID 10671542]. Another role is likely to provide fatty acyl chains for the synthesis of cardiolipin, a lipid unique to mitochondrial membranes. The pathway does not appear to operate in grasses (Poaceae) [PMID 12972648].
